A KEGG organism pathway
Organism: Saccharothrix camelliae (Prokaryotes > Bacteria > Actinomycetota > Saccharothrix)
Projected from a reference pathway through KEGG orthologs, so not all of it need apply to this organism.
Only part of this genome's gene assignments is listed here.

[Reaction sequence 1 (genes listed for only part of it)]
1. Ammonia => L-Glutamine. ATP + L-Glutamate + Ammonia <=> ADP + Orthophosphate + L-Glutamine (R00253, EC 6.3.1.2). Catalysed by glutamine synthetase: glnA (AB0F89_02040), glnA (AB0F89_02130).
2. L-Glutamine => Carbamoyl phosphate. 2 ATP + L-Glutamine + HCO3- + H2O <=> 2 ADP + Orthophosphate + L-Glutamate + Carbamoyl phosphate (R00575, EC 6.3.5.5). Catalysed by carbamoyl-phosphate synthase large subunit: carB (AB0F89_18215).
3. Carbamoyl phosphate => L-Citrulline. Reaction R01398.
4. L-Citrulline => N-(L-Arginino)succinate. ATP + L-Citrulline + L-Aspartate <=> AMP + Diphosphate + N-(L-Arginino)succinate (R01954, EC 6.3.4.5). Catalysed by argininosuccinate synthase: argG (AB0F89_30115).
5. N-(L-Arginino)succinate => L-Arginine. Reaction R01086.
6. L-Arginine => CO2 + Ammonia. Reaction R13308.

[Further reactions]
  N-Acetyl-L-glutamate => N-Acetyl-L-glutamate 5-phosphate. ATP + N-Acetyl-L-glutamate <=> ADP + N-Acetyl-L-glutamate 5-phosphate (R02649, EC 2.7.2.8). Catalysed by acetylglutamate kinase: argB (AB0F89_16865).
  N-Acetyl-L-glutamate 5-phosphate => N-Acetyl-L-glutamate 5-semialdehyde. N-Acetyl-L-glutamate 5-semialdehyde + Orthophosphate + NADP+ <=> N-Acetyl-L-glutamate 5-phosphate + NADPH + H+ (R03443, EC 1.2.1.38). Catalysed by N-acetyl-gamma-glutamyl-phosphate reductase: argC (AB0F89_16855).
  L-Glutamine => Ammonia. L-Glutamine + H2O <=> L-Glutamate + Ammonia (R00256, EC 6.3.5.5). Catalysed by carbamoyl-phosphate synthase large subunit: carB.

The pathway described above: Arginine biosynthesis - Saccharothrix camelliae
KEGG pathway scah00220
Class: Metabolism > Amino acid metabolism

[Modules complete in this genome]
  Ornithine-ammonia cycle (M00978)
